Urea cycle in Agelaius phoeniceus

Class: Nitrogen metabolism. Proteins placed by automatic annotation (unreviewed entries).

Sub-pathway: (N(omega)-L-arginino)succinate from L-aspartate and L-citrulline
Step 1 of 1: argininosuccinate synthase (EC 6.3.4.5). Genes: Ass1 (AGEPHO_R10626, A0A7K7JZI5)
  L-citrulline + L-aspartate + ATP = 2-(N(omega)-L-arginino)succinate + AMP + diphosphate + H(+) [RHEA:10932]
